Organism: Halobacillus trueperi. Proteins placed by automatic annotation (unreviewed entries).

Sub-pathway: L-seryl-tRNA(Sec) from L-serine and tRNA(Sec)
Step 1 of 1: serine--tRNA ligase (EC 6.1.1.11). Genes: serS (DYE48_06660, A0A3E0JA86)
  tRNA(Ser) + L-serine + ATP = L-seryl-tRNA(Ser) + AMP + diphosphate + H(+) [RHEA:12292]
  tRNA(Sec) + L-serine + ATP = L-seryl-tRNA(Sec) + AMP + diphosphate + H(+) [RHEA:42580]

Pathway: selenocysteinyl-tRNA(Sec) biosynthesis (aminoacyl-trna biosynthesis) in Halobacillus trueperi.
